Organism: Calamus simplicifolius
Source: MapMan bin assignment (PLAZA 5.0)

Genes assigned to this bin (12):
CALSI_Maker00009650 CALSI_Maker00023425 CALSI_Maker00026701 CALSI_Maker00026703 CALSI_Maker00026704 CALSI_Maker00027545 CALSI_Maker00031309 CALSI_Maker00031313 CALSI_Maker00031314 CALSI_Maker00040530 CALSI_Maker00040546 CALSI_Maker00045660

MapMan bin: Protein biosynthesis > ribosome biogenesis > rRNA biosynthesis > RNA endonuclease (FCF1)
Identifier: 17.1.1.7
Parent bin: Protein biosynthesis > ribosome biogenesis > rRNA biosynthesis
